KDO(2)-lipid A biosynthesis in Colwellia ponticola

Class: Glycolipid biosynthesis. Proteins placed by automatic annotation (unreviewed entries).

Sub-pathway: KDO(2)-lipid A from CMP-3-deoxy-D-manno-octulosonate and lipid IV(A)
Step 3 of 4: Kdo2-lipid IVA acyltransferase (EC 2.3.1.241). Genes: lpxL (FCS21_00570, A0A8H2JNU6)
  an alpha-Kdo-(2->4)-alpha-Kdo-(2->6)-lipid IVA + a fatty acyl-[ACP] = an alpha-Kdo-(2->4)-alpha-Kdo-(2->6)-(acyl)-lipid IVA + holo-[ACP] [RHEA:69396]

Not placed at a step:
Other members. Genes: acpP (FCS21_13050, A0A8H2JKC3)
